Selenocysteinyl-tRNA(Sec) biosynthesis in Lawsonella clevelandensis

Class: Aminoacyl-tRNA biosynthesis. Proteins placed by automatic annotation (unreviewed entries).

Sub-pathway: L-seryl-tRNA(Sec) from L-serine and tRNA(Sec)
Step 1 of 1: serine--tRNA ligase (EC 6.1.1.11). Genes: serS (LC603019_00810, A0A5E3ZWW7)
  tRNA(Ser) + L-serine + ATP = L-seryl-tRNA(Ser) + AMP + diphosphate + H(+) [RHEA:12292]
  tRNA(Sec) + L-serine + ATP = L-seryl-tRNA(Sec) + AMP + diphosphate + H(+) [RHEA:42580]
